Protoheme biosynthesis in Nostoc punctiforme PCC 73102

Class: Porphyrin-containing compound metabolism. Proteins placed by automatic annotation (unreviewed entries).

Member: coproporphyrin ferrochelatase (EC 4.99.1.9). Genes: Npun_F1738 (B2J1P2)
  Fe-coproporphyrin III + 2 H(+) = coproporphyrin III + Fe(2+) [RHEA:49572]
